Organism: Musa acuminata
Source: MapMan bin assignment (PLAZA 5.0)

Genes assigned to this bin (5):
Ma09_g28560, Ma04_g09720, Ma08_g26500, Ma03_g04040, Ma04_g01630

MapMan bin: Vesicle trafficking > post-Golgi trafficking > vesicle tethering > RAB-GTPase activities > B-class RAB GTPase
Identifier: 22.3.4.1.2
Parent bin: Vesicle trafficking > post-Golgi trafficking > vesicle tethering > RAB-GTPase activities
